# Quorum sensing - Lignipirellula cremea
KEGG pathway lcre02024
Organism: Lignipirellula cremea (Prokaryotes > Bacteria > Planctomycetota > Lignipirellula)
Genes are placed on KEGG's reference pathway by orthology. The organism may not use every step.
Class: Cellular Processes > Cellular community - prokaryotes

Genes:
trpE (Pla8534_56910): Anthranilate synthase component 1 [K01657; EC 4.1.3.27]
trpG_1 (Pla8534_31010): Anthranilate synthase component 2 [K01658; EC 4.1.3.27]
Pla8534_14040: MurG-like transferase [K18101; EC 2.4.1.-]
gadB (Pla8534_57010): Glutamate decarboxylase beta [K01580; EC 4.1.1.15]
pelA (Pla8534_47530): Pectate trisaccharide-lyase precursor [K01728; EC 4.2.2.2]
Pla8534_36120: Calx-beta domain protein [K20276]
lcfB_1 (Pla8534_02970): Long-chain-fatty-acid--CoA ligase [K01897; EC 6.2.1.3]
lcfB_2 (Pla8534_05290): Long-chain-fatty-acid--CoA ligase [K01897; EC 6.2.1.3]
Pla8534_08280: Long-chain-fatty-acid--CoA ligase FadD15 [K01897; EC 6.2.1.3]
lcfB_4 (Pla8534_37100): Long-chain-fatty-acid--CoA ligase [K01897; EC 6.2.1.3]
lcfB_6 (Pla8534_65220): Long-chain-fatty-acid--CoA ligase [K01897; EC 6.2.1.3]
ntcA_1 (Pla8534_43210): Global nitrogen regulator [K10914]
ntcA_2 (Pla8534_57630): Global nitrogen regulator [K10914]
cmr (Pla8534_67820): HTH-type transcriptional regulator Cmr [K10914]
ribD (Pla8534_19900): Riboflavin biosynthesis protein RibD [K11752; EC 3.5.4.26, 1.1.1.193]
ttgI (Pla8534_69020): Toluene efflux pump outer membrane protein TtgI precursor [K18139]
oppA (Pla8534_47210): Oligopeptide-binding protein OppA precursor [K15580]
dppB_2 (Pla8534_47200): Dipeptide transport system permease protein DppB [K15581]
oppC (Pla8534_47190): Oligopeptide transport system permease protein OppC [K15582]
oppD (Pla8534_47180): Oligopeptide transport ATP-binding protein OppD [K15583]
oppF (Pla8534_52850): Oligopeptide transport ATP-binding protein OppF [K10823]
Pla8534_25340: Bacterial extracellular solute-binding protein, family 5 Middle [K02035]
dppA (Pla8534_30350): Periplasmic dipeptide transport protein precursor [K02035]
appA (Pla8534_57580): Oligopeptide-binding protein AppA precursor [K02035]
dppB_1 (Pla8534_30360): Dipeptide transport system permease protein DppB [K02033]
gsiD (Pla8534_30370): Glutathione transport system permease protein GsiD [K02034]
dppC (Pla8534_57560): Dipeptide transport system permease protein DppC [K02034]
gsiA (Pla8534_57550): Glutathione import ATP-binding protein GsiA [K02031]
yidC (Pla8534_37380): Membrane protein insertase YidC [K03217]
Pla8534_69820: bifunctional preprotein translocase subunit SecD/SecF [K12257]
Pla8534_20270: preprotein translocase subunit SecG [K03075]
secY (Pla8534_09700): Protein translocase subunit SecY [K03076]
Pla8534_69830: preprotein translocase subunit YajC [K03210]
Pla8534_23220: preprotein translocase subunit SecA [K03070; EC 7.4.2.8]
Pla8534_28520: preprotein translocase subunit SecA [K03070; EC 7.4.2.8]
Pla8534_46750: preprotein translocase subunit SecA [K03070; EC 7.4.2.8]
Pla8534_69300: preprotein translocase subunit SecA [K03070; EC 7.4.2.8]
ftsY (Pla8534_20570): Signal recognition particle receptor FtsY [K03110]
ffh (Pla8534_58080): Signal recognition particle protein [K03106; EC 3.6.5.4]
